A KEGG organism pathway
Organism: Kroppenstedtia eburnea (Prokaryotes > Bacteria > Bacilli > Kroppenstedtia)
Derived from the reference map by orthology, which does not show that the pathway is active here.

## Reactions
* L-Glutamate => L-Glutamyl 5-phosphate. ATP + L-Glutamate <=> ADP + L-Glutamyl 5-phosphate (R00239, EC 2.7.2.11). Catalysed by glutamate 5-kinase: GXN75_10020.
* L-Glutamyl 5-phosphate => L-Glutamate 5-semialdehyde. L-Glutamate 5-semialdehyde + Orthophosphate + NADP+ <=> L-Glutamyl 5-phosphate + NADPH + H+ (R03313, EC 1.2.1.41). Catalysed by glutamate-5-semialdehyde dehydrogenase: GXN75_10025.

This pathway is Carbapenem biosynthesis - Kroppenstedtia eburnea.
KEGG pathway keb00332
Class: Metabolism > Biosynthesis of other secondary metabolites

Carbapenems are broad-spectrum beta-lactam antibiotics, which are often considered as the antibiotics of last resort. A naturally occurring carbapenem, thienamycin, was first discovered in Streptomyces cattleya. This diagram shows how a simple carbapenem, carbapenem-3-carboxylate, is synthesized from malonyl-CoA and pyrroline-5-carboxylate. For structurally complex carbapenems, such as thienamycin, olivanic acid, epi-thienamycin and carbapenems of the OA-6129 group, uncertainty remains about the mechanism and timing for the inversion of the C-5 carbapenam bridgehead, the desaturation of the C-2/C-3 bond and the attachment of the C-2 and C-6 side chains.
